Pathway: Biotin metabolism - Sphaerochaeta pleomorpha
KEGG pathway sgp00780
Organism: Sphaerochaeta pleomorpha (Prokaryotes > Bacteria > Spirochaetota > Sphaerochaeta)
Derived from the reference map by orthology, which does not show that the pathway is active here.
Class: Metabolism > Metabolism of cofactors and vitamins

Pimeloyl-ACP biosynthesis, BioC-BioH pathway, malonyl-ACP => pimeloyl-ACP (module M00572, partly present)
(1) Malonyl-[acyl-carrier protein] => Malonyl-[acp] methyl ester. Reaction R09543. No gene is listed for this step.
(2) Malonyl-[acp] methyl ester => 3-Ketoglutaryl-[acp] methyl ester. Malonyl-[acp] methyl ester + Malonyl-[acyl-carrier protein] <=> 3-Ketoglutaryl-[acp] methyl ester + CO2 + Acyl-carrier protein (R10115, EC 2.3.1.179). Catalysed by 3-oxoacyl-[acyl-carrier-protein] synthase II: SpiGrapes_1491.
(3) 3-Ketoglutaryl-[acp] methyl ester => 3-Hydroxyglutaryl-[acp] methyl ester. 3-Ketoglutaryl-[acp] methyl ester + NADPH + H+ <=> 3-Hydroxyglutaryl-[acp] methyl ester + NADP+ (R10116, EC 1.1.1.100). Catalysed by 3-oxoacyl-[acyl-carrier protein] reductase: SpiGrapes_0286, SpiGrapes_1358, SpiGrapes_1490.
(4) 3-Hydroxyglutaryl-[acp] methyl ester => Enoylglutaryl-[acp] methyl ester. 3-Hydroxyglutaryl-[acp] methyl ester <=> Enoylglutaryl-[acp] methyl ester + H2O (R10117, EC 4.2.1.59). Catalysed by 3-hydroxyacyl-[acyl-carrier-protein] dehydratase: SpiGrapes_1492.
(5) Enoylglutaryl-[acp] methyl ester => Glutaryl-[acp] methyl ester. Reaction R10118. No gene is listed for this step.
(6) Glutaryl-[acp] methyl ester => 3-Ketopimeloyl-[acp] methyl ester. Glutaryl-[acp] methyl ester + Malonyl-[acyl-carrier protein] <=> 3-Ketopimeloyl-[acp] methyl ester + CO2 + Acyl-carrier protein (R10119, EC 2.3.1.179). Catalysed by 3-oxoacyl-[acyl-carrier-protein] synthase II: SpiGrapes_1491.
(7) 3-Ketopimeloyl-[acp] methyl ester => 3-Hydroxypimeloyl-[acp] methyl ester. 3-Ketopimeloyl-[acp] methyl ester + NADPH + H+ <=> 3-Hydroxypimeloyl-[acp] methyl ester + NADP+ (R10120, EC 1.1.1.100). Catalysed by 3-oxoacyl-[acyl-carrier protein] reductase: SpiGrapes_0286, SpiGrapes_1358, SpiGrapes_1490.
(8) 3-Hydroxypimeloyl-[acp] methyl ester => Enoylpimeloyl-[acp] methyl ester. 3-Hydroxypimeloyl-[acp] methyl ester <=> Enoylpimeloyl-[acp] methyl ester + H2O (R10121, EC 4.2.1.59). Catalysed by 3-hydroxyacyl-[acyl-carrier-protein] dehydratase: SpiGrapes_1492.
(9) Enoylpimeloyl-[acp] methyl ester => Pimeloyl-[acyl-carrier protein] methyl ester. Reaction R10122. No gene is listed for this step.
(10) Pimeloyl-[acyl-carrier protein] methyl ester => Pimeloyl-[acyl-carrier protein]. Reaction R09725. No gene is listed for this step.

Further reactions
* Biotin => Biotinyl-5'-AMP. ATP + Biotin <=> Diphosphate + Biotinyl-5'-AMP (R01074, EC 6.3.4.15). Catalysed by BirA family transcriptional regulator, biotin operon repressor / biotin---[acetyl-CoA-carboxylase] ligase: SpiGrapes_2973.
* Biotinyl-5'-AMP => Holo-[carboxylase]. Biotinyl-5'-AMP + Apo-[carboxylase] <=> AMP + Holo-[carboxylase] (R05145, EC 6.3.4.15). Catalysed by BirA family transcriptional regulator, biotin operon repressor / biotin---[acetyl-CoA-carboxylase] ligase: SpiGrapes_2973.
